L-lysine degradation via saccharopine pathway in Halobacillus alkaliphilus

Class: Amino-acid degradation. Proteins placed by automatic annotation (unreviewed entries).

Sub-pathway: glutaryl-CoA from L-lysine
Step 6 of 6: dihydrolipoyllysine-residue succinyltransferase (EC 2.3.1.61). Genes: SAMN05216353_13140 (A0A1I2QES8)
  N(6)-[(R)-dihydrolipoyl]-L-lysyl-[protein] + succinyl-CoA = N(6)-[(R)-S(8)-succinyldihydrolipoyl]-L-lysyl-[protein] + CoA [RHEA:15213]
